Riboflavin biosynthesis in Sphingomonas yantingensis

Class: Cofactor biosynthesis. Proteins placed by automatic annotation (unreviewed entries).

Sub-pathway: 2-hydroxy-3-oxobutyl phosphate from D-ribulose 5-phosphate
Step 1 of 1: 3,4-dihydroxy-2-butanone-4-phosphate synthase (EC 4.1.99.12). Genes: ribB (FHR19_001625, A0A7W9EIT7)
  D-ribulose 5-phosphate = (2S)-2-hydroxy-3-oxobutyl phosphate + formate + H(+) [RHEA:18457]

Sub-pathway: 5-amino-6-(D-ribitylamino)uracil from GTP
Step 1 of 4: GTP cyclohydrolase II (EC 3.5.4.25). Genes: ribA (FHR19_000205, A0A7W9ALY6)
  GTP + 4 H2O = 2,5-diamino-6-hydroxy-4-(5-phosphoribosylamino)-pyrimidine + formate + 2 phosphate + 3 H(+) [RHEA:23704]

Sub-pathway: riboflavin from 2-hydroxy-3-oxobutyl phosphate and 5-amino-6-(D-ribitylamino)uracil
Step 1 of 2: 6,7-dimethyl-8-ribityllumazine synthase (EC 2.5.1.78). Genes: ribH (FHR19_001624, A0A7W9EHP3)
  (2S)-2-hydroxy-3-oxobutyl phosphate + 5-amino-6-(D-ribitylamino)uracil = 6,7-dimethyl-8-(1-D-ribityl)lumazine + phosphate + 2 H2O + H(+) [RHEA:26152]

Not placed at a step:
Other members. Genes: FHR19_001627 (A0A7W9APP3)
